TRNA-queuosine biosynthesis in Litorilituus lipolyticus

Class: tRNA modification. Proteins placed by automatic annotation (unreviewed entries).

Member: preQ1 synthase (EC 1.7.1.13). Genes: queF (EPA86_16540, A0A502KLQ6)
  7-aminomethyl-7-carbaguanine + 2 NADP(+) = 7-cyano-7-carbaguanine + 2 NADPH + 3 H(+) [RHEA:13409]
Member: tRNA-guanosine(34) preQ1 transglycosylase (EC 2.4.2.29). Genes: tgt (EPA86_00880, A0A502L885)
  7-aminomethyl-7-carbaguanine + guanosine(34) in tRNA = 7-aminomethyl-7-carbaguanosine(34) in tRNA + guanine [RHEA:24104]
Member: S-adenosylmethionine:tRNA ribosyltransferase-isomerase (EC 2.4.99.17). Genes: queA (EPA86_00885, A0A502LA85)
  7-aminomethyl-7-carbaguanosine(34) in tRNA + S-adenosyl-L-methionine = epoxyqueuosine(34) in tRNA + adenine + L-methionine + 2 H(+) [RHEA:32155]
Member: epoxyqueuosine reductase (EC 1.17.99.6). Genes: queG (EPA86_08160, A0A502KZF1)
  epoxyqueuosine(34) in tRNA + AH2 = queuosine(34) in tRNA + A + H2O [RHEA:32159]
